Organism: Bacillus nakamurai. Proteins placed by automatic annotation (unreviewed entries).

Other members. Genes: lspA (AXI58_08845, A0A150FAH9)

Pathway: lipoprotein biosynthesis (signal peptide cleavage) (protein modification) in Bacillus nakamurai.
